Glutamate metabolism in Lactobacillus lindneri DSM 20690 JCM 11027
Subsystem of AGORA2 Lactobacillus lindneri DSM 20690 JCM 11027, a genome-scale metabolic model of Lactobacillus lindneri DSM 20690 JCM 11027, version 2.01. It holds 3 reactions and 3 genes.
Reactions are grouped by the subsystem they have in other AGORA2 strains.

- D-Glutamate <=> L-glutamate in the cytoplasm. glutamate racemase (EC 5.1.1.3), encoded by BHU33_RS01060. MetaNetX MNXR31606.
- ATP + L-glutamate + Ammonium => ADP + L-glutamine + H+ + phosphate in the cytoplasm. Glutamine Synthetase (EC 6.3.1.2), encoded by BHU33_RS00025. Rhea 16172; KEGG R00253; MetaNetX MNXR100024.
- L-glutamine + H2O => L-glutamate + Ammonium in the cytoplasm. glutaminase (EC 1.4.1.13, 1.4.7.1, 3.5.1.2, 3.5.1.38, 4.3.3.6, 6.3.4.2, 6.3.5.2, 6.3.5.4, 6.3.5.5), encoded by BHU33_RS04135. Rhea 15892; KEGG R00256; MetaNetX MNXR100030.